Taurine and hypotaurine metabolism - Pseudolysobacter antarcticus
KEGG pathway xbc00430
Organism: Pseudolysobacter antarcticus (Prokaryotes > Bacteria > other Gammaproteobacteria > Pseudolysobacter)
Projected from a reference pathway through KEGG orthologs, so not all of it need apply to this organism.
Only part of this genome's gene assignments is listed here.
Class: Metabolism > Metabolism of other amino acids

[Reactions]
  L-Glutamate => 2-Oxoglutarate. L-Glutamate + NAD+ + H2O <=> 2-Oxoglutarate + Ammonia + NADH + H+ (R00243, EC 1.4.1.2). Catalysed by glutamate dehydrogenase: ELE36_13650.
  Taurine => 5-L-Glutamyl-taurine. (5-L-Glutamyl)-peptide + Taurine <=> Peptide + 5-L-Glutamyl-taurine (R01687, EC 2.3.2.2). Catalysed by gamma-glutamyltranspeptidase / glutathione hydrolase: ggt (ELE36_15720).
  L-Alanine <=> Pyruvate. L-Alanine + NAD+ + H2O <=> Pyruvate + Ammonia + NADH + H+ (R00396, EC 1.4.1.1). Catalysed by alanine dehydrogenase: ald (ELE36_09225).
